leukotriene biosynthesis in Pylaiella littoralis
Subsystem of 16bestgem Pylaiella littoralis, a genome-scale metabolic model of Pylaiella littoralis. It holds 3 reactions and 4 genes.

- leukotriene A4 + H2O => leukotriene B4 in the cytosol. (7E,9E,11Z,14Z)-(5S,6S)-5,6-Epoxyicosa-7,9,11,14-tetraenoate, encoded by (P_littoralis_Contig3_213_4) or (P_littoralis_Contig108_101_1).
- leukotriene C4 + a proteinogenic amino acid => an α-(γ-L-glutamyl)-L-amino acid + leukotriene D4 in the cytosol. leukotriene-C4 gamma-glutamyl transferase, encoded by P_littoralis_Contig75_92_4.
- H2O + leukotriene D4 => leukotriene E4 + glycine in the cytosol. LTD4 dipeptidase, encoded by P_littoralis_Contig507_22_1.